# Carbohydrate metabolism > trehalose metabolism > trehalase

Organism: Triticum aestivum
Source: MapMan bin assignment (PLAZA 5.0)

Genes assigned to this bin (3):
- LOC123049002 (probable trehalase)
- LOC123124209 (probable trehalase)
- LOC123168174 (probable trehalase)

Identifier: 3.3.3
Parent bin: Carbohydrate metabolism > trehalose metabolism
